Flagellar assembly - Kaistella faecalis
KEGG pathway cfae02040
Organism: Kaistella faecalis (Prokaryotes > Bacteria > Bacteroidota > Kaistella)
Projected from a reference pathway through KEGG orthologs, so not all of it need apply to this organism.
Class: Cellular Processes > Cell motility

Genes:
- LL667_05520: OmpA family protein [K02557]
- LL667_01250: RNA polymerase sigma factor RpoD/SigA [K03086]
- rpoN (LL667_09490): RNA polymerase factor sigma-54 [K03092]
